# Thyroid hormone signaling pathway - Balaenoptera acutorostrata scammoni (minke whale)
KEGG pathway bacu04919
Organism: Balaenoptera acutorostrata scammoni (minke whale) (Eukaryotes > Animals > Mammals > Artiodactyla)
Derived from the reference map by orthology, which does not show that the pathway is active here.
Class: Organismal Systems > Endocrine system

The thyroid hormones (THs) are important regulators of growth, development and metabolism. The action of TH is mainly mediated by T3 (3,5,3'-triiodo-L-thyronine). Thyroid hormones, L-thyroxine (T4) and T3 enter the cell through transporter proteins. Although the major form of TH in the blood is T4, it is converted to the more active hormone T3 within cells. T3 binds to nuclear thyroid hormone receptors (TRs), which functions as a ligand-dependent transcription factor and controls the expression of target genes (genomic action). Nongenomic mechanisms of action is initiated at the integrin receptor. The plasma membrane alpha(v)beta(3)-integrin has distinct binding sites for T3 and T4. One binding site binds only T3 and activates the phosphatidylinositol 3-kinase (PI3K) pathway. The other binding site binds both T3 and T4 and activates the ERK1/2 MAP kinase pathway.

## Interactions and regulation (reference wiring, genes placed by orthology)
Triiodothyronine activates the complex of ITGB3 + ITGAV.
The complex of ITGB3 + ITGAV indirectly activates PLCB4 group (PLCB4, PLCB3, PLCB2, PLCB1, PLCD1, PLCD3, PLCD4, PLCE1, PLCG1, PLCG2, PLCZ1) and HRAS/KRAS/NRAS.
HRAS/KRAS/NRAS activates RAF1.
RAF1 activates MAP2K1/MAP2K2 by phosphorylation.
MAP2K1/MAP2K2 activates MAPK1/MAPK3 by phosphorylation.
MAPK1/MAPK3 activates STAT1, TP53, ESR1 and THRB by phosphorylation.
MAPK1/MAPK3 activates ATP1A1 group (ATP1A1, ATP1A4, ATP1A2, ATP1A3, ATP1B4, ATP1B2, ATP1B1, ATP1B3, FXYD2).
PLCB4 group activates D-myo-Inositol 1,4,5-trisphosphate and Diacylglycerol.
Diacylglycerol activates PRKCA/PRKCB/PRKCG.
PRKCA/PRKCB/PRKCG indirectly activates MAPK1/MAPK3.
PRKCA/PRKCB/PRKCG activates SLC9A1 by phosphorylation.
3',5'-Cyclic AMP activates PRKACA/PRKACB.
PRKACA/PRKACB activates MAP2K1/MAP2K2.
The complex of NCOR1 + SIN3A + HDAC1 group (HDAC1, HDAC2, HDAC3, 103000794 [HDAC1_2]) binds the complex of THRA/THRB + RXRA/RXRB/RXRG.
Triiodothyronine binds THRA/THRB.
Thyroxine activates the complex of ITGB3 + ITGAV.
Calcium cation activates PRKCA/PRKCB/PRKCG.
The complex of KAT2B + NCOA1/NCOA2/NCOA3 + EP300/CREBBP binds the complex of THRA/THRB + RXRA/RXRB/RXRG.
The complex of MED4 group (MED4, MED12, MED12L, MED13L, MED13, MED14, MED16, MED17, MED24, MED27, MED30, 103017020 [MED14]) + MED1 + MED4 group binds the complex of THRA/THRB + RXRA/RXRB/RXRG.
Triiodothyronine activates the complex of ITGB3 + ITGAV.
The complex of ITGB3 + ITGAV activates SRC.
SRC activates PIK3CA group (PIK3CA, PIK3CB, PIK3CD, PIK3R1, PIK3R3, PIK3R2) by phosphorylation.
PIK3CA group indirectly activates ATP1A1 group.
PIK3CA group activates Phosphatidylinositol-3,4,5-trisphosphate.
PIK3CA group activates THRA.
PIK3CA group indirectly induces expression of RCAN2 and HIF1A.
Phosphatidylinositol-3,4,5-trisphosphate activates AKT3/AKT2/AKT1.
AKT3/AKT2/AKT1 activates MDM2, TBC1D4 and PFKFB2 by phosphorylation.
AKT3/AKT2/AKT1 inhibits GSK3B, TSC2, BAD, FOXO1 and CASP9 by phosphorylation.
TSC2 inhibits RHEB.
RHEB activates MTOR.
GSK3B inhibits CTNNB1 by phosphorylation.
MDM2 inhibits TP53.
HIF1A induces expression of SLC2A1 and PFKP/PFKM/PFKL.
THRB induces expression of CCND1, GATA4, RCAN1, HIF1A, MYC, MYH7/MYH6, ATP2A1/ATP2A2/ATP2A3, PLN, WNT4 and CTNNB1.
Triiodothyronine binds THRB and THRA.
THRB activates PIK3CA group.
PDPK1 activates AKT3/AKT2/AKT1.
THRA induces expression of MYH7/MYH6, ATP2A1/ATP2A2/ATP2A3, PLN, WNT4, CTNNB1, NOTCH1 group (NOTCH1, NOTCH2, NOTCH3, NOTCH4) and BMP4.
Thyroxine binds THRA.
THRA activates ACTG1/ACTB.

## Genes
WNT4 (103009300): Wnt family member 4 [K00408]
PFKP (103005952): phosphofructokinase, platelet [K00850; EC 2.7.1.11]
PFKM (103009421): phosphofructokinase, muscle [K00850; EC 2.7.1.11]
PFKL (103014534): phosphofructokinase, liver type [K00850; EC 2.7.1.11]
PIK3CA (103012691): phosphatidylinositol-4,5-bisphosphate 3-kinase catalytic subunit alpha [K00922; EC 2.7.1.153]
PIK3CB (103012931): phosphatidylinositol-4,5-bisphosphate 3-kinase catalytic subunit beta [K00922; EC 2.7.1.153]
PIK3CD (103014043): phosphatidylinositol-4,5-bisphosphate 3-kinase catalytic subunit delta [K00922; EC 2.7.1.153]
PLCG1 (103016663): phospholipase C gamma 1 [K01116; EC 3.1.4.11]
FXYD2 (102999896): FXYD domain containing ion transport regulator 2 [K01538]
ATP1A1 (102998568): ATPase Na+/K+ transporting subunit alpha 1 [K01539; EC 7.2.2.13]
ATP1A4 (103005321): ATPase Na+/K+ transporting subunit alpha 4 [K01539; EC 7.2.2.13]
ATP1A2 (103005600): ATPase Na+/K+ transporting subunit alpha 2 [K01539; EC 7.2.2.13]
ATP1A3 (103011003): ATPase Na+/K+ transporting subunit alpha 3 [K01539; EC 7.2.2.13]
ATP1B4 (103001473): ATPase Na+/K+ transporting family member beta 4 [K01540]
ATP1B2 (103004536): ATPase Na+/K+ transporting subunit beta 2 [K01540]
ATP1B1 (103009756): ATPase Na+/K+ transporting subunit beta 1 [K01540]
ATP1B3 (103014131): ATPase Na+/K+ transporting subunit beta 3 [K01540]
DIO1 (103005103): iodothyronine deiodinase 1 [K01562; EC 1.21.99.4]
CTNNB1 (103019097): catenin beta 1 [K02105]
BAD (103005702): BCL2 associated agonist of cell death [K02158]
NOTCH1 (102997868): Notch 1 [K02599]
PIK3R1 (103007464): phosphoinositide-3-kinase regulatory subunit 1 [K02649]
PIK3R3 (103008077): phosphoinositide-3-kinase regulatory subunit 3 [K02649]
PIK3R2 (103009307): phosphoinositide-3-kinase regulatory subunit 2 [K02649]
PRKCA (103004532): protein kinase C alpha [K02677; EC 2.7.11.13]
HRAS (103006545): HRas proto-oncogene, GTPase [K02833]
GSK3B (102998893): glycogen synthase kinase 3 beta [K03083; EC 2.7.11.26]
PRKACA (103000011): protein kinase cAMP-activated catalytic subunit alpha [K04345; EC 2.7.11.11]
PRKACB (103008319): protein kinase cAMP-activated catalytic subunit beta [K04345; EC 2.7.11.11]
RAF1 (103014337): Raf-1 proto-oncogene, serine/threonine kinase [K04366; EC 2.7.11.1]
MAP2K1 (103017381): mitogen-activated protein kinase kinase 1 [K04368; EC 2.7.12.2]
MAP2K2 (103018627): mitogen-activated protein kinase kinase 2 [K04369; EC 2.7.12.2]
MAPK1 (102999619): mitogen-activated protein kinase 1 [K04371; EC 2.7.11.24]
MAPK3 (103002590): mitogen-activated protein kinase 3 [K04371; EC 2.7.11.24]
MYC (103016933): v-myc avian myelocytomatosis viral oncogene homolog [K04377]
CASP9 (103010071): caspase 9 [K04399; EC 3.4.22.62]
TP53 (103003426): tumor protein p53 [K04451]
AKT3 (103002026): AKT serine/threonine kinase 3 [K04456; EC 2.7.11.1]
AKT2 (103004139): AKT serine/threonine kinase 2 [K04456; EC 2.7.11.1]
AKT1 (103013147): AKT serine/threonine kinase 1 [K04456; EC 2.7.11.1]
EP300 (103000044): E1A binding protein p300 [K04498; EC 2.3.1.48]
CREBBP (103016523): CREB binding protein [K04498; EC 2.3.1.48]
CCND1 (103013404): cyclin D1 [K04503]
NCOR1 (102997482): nuclear receptor corepressor 1 [K04650]
BMP4 (103010740): bone morphogenetic protein 4 [K04662]
THRA (103006669): thyroid hormone receptor, alpha [K05547]
ACTG1 (103005004): actin gamma 1 [K05692]
ACTB (103015338): actin beta [K05692]
SRC (103001801): SRC proto-oncogene, non-receptor tyrosine kinase [K05704; EC 2.7.10.2]
SLC9A1 (103013771): solute carrier family 9 member A1 [K05742]
PLN (103003170): phospholamban [K05852]
ATP2A1 (102997251): ATPase sarcoplasmic/endoplasmic reticulum Ca2+ transporting 1 [K05853; EC 7.2.2.10]
ATP2A2 (102998569): ATPase sarcoplasmic/endoplasmic reticulum Ca2+ transporting 2 [K05853; EC 7.2.2.10]
ATP2A3 (103008249): ATPase sarcoplasmic/endoplasmic reticulum Ca2+ transporting 3 [K05853; EC 7.2.2.10]
PLCD1 (103014054): phospholipase C delta 1 [K05857; EC 3.1.4.11]
PLCD3 (103014562): phospholipase C delta 3 [K05857; EC 3.1.4.11]
PLCD4 (103019165): phospholipase C delta 4 [K05857; EC 3.1.4.11]
PLCB4 (102997432): phospholipase C beta 4 [K05858; EC 3.1.4.11]
PLCB3 (103006361): phospholipase C beta 3 [K05858; EC 3.1.4.11]
PLCB2 (103007077): phospholipase C beta 2 [K05858; EC 3.1.4.11]
PLCB1 (103020805): phospholipase C beta 1 [K05858; EC 3.1.4.11]
PLCG2 (103014764): phospholipase C gamma 2 [K05859; EC 3.1.4.11]
PLCE1 (103016185): phospholipase C epsilon 1 [K05860; EC 3.1.4.11]
PLCZ1 (102999522): phospholipase C zeta 1 [K05861; EC 3.1.4.11]
KAT2B (103010689): lysine acetyltransferase 2B [K06062; EC 2.3.1.48]
HDAC1 (102998477): histone deacetylase 1 [K06067; EC 3.5.1.98]
103000794: probable histone deacetylase 1-B-like [K06067; EC 3.5.1.98]
HDAC2 (103015711): histone deacetylase 2 [K06067; EC 3.5.1.98]
PDPK1 (103010966): 3-phosphoinositide dependent protein kinase 1 [K06276; EC 2.7.11.1]
ITGAV (103000411): integrin subunit alpha V [K06487]
ITGB3 (103005345): integrin subunit beta 3 [K06493]
MDM2 (103017808): MDM2 proto-oncogene [K06643; EC 2.3.2.27]
FOXO1 (103020667): forkhead box O1 [K07201]
MTOR (103004460): mechanistic target of rapamycin [K07203; EC 2.7.11.1]
TSC2 (103008177): tuberous sclerosis 2 [K07207]
RHEB (103000566): Ras homolog enriched in brain [K07208]
SLC2A1 (103013089): solute carrier family 2, facilitated glucose transporter member 1-like [K07299]
DIO3 (103007374): iodothyronine deiodinase 3 [K07754; EC 1.21.99.3]
KRAS (103015457): KRAS proto-oncogene, GTPase [K07827]
NRAS (103004931): neuroblastoma RAS viral oncogene homolog [K07828]
SLC16A10 (103010145): solute carrier family 16 member 10 [K08187]
SLC16A2 (103005669): solute carrier family 16 member 2 [K08231]
HIF1A (103008124): hypoxia inducible factor 1 alpha subunit [K08268]
THRB (103012000): thyroid hormone receptor beta [K08362]
RXRA (103005517): retinoid X receptor alpha [K08524]
RXRB (103006710): retinoid X receptor beta [K08525]
RXRG (103017600): retinoid X receptor gamma [K08526]
ESR1 (103009601): estrogen receptor 1 [K08550]
SLCO1C1 (103005066): solute carrier organic anion transporter family member 1C1 [K08747]
NCOA1 (103020002): nuclear receptor coactivator 1 [K09101; EC 2.3.1.48]
GATA4 (103000242): GATA binding protein 4 [K09183]
STAT1 (103013781): signal transducer and activator of transcription 1-like [K11220]
NCOA2 (103011177): nuclear receptor coactivator 2 [K11255]
NCOA3 (103008665): nuclear receptor coactivator 3 [K11256; EC 2.3.1.48]
HDAC3 (103013037): histone deacetylase 3 [K11404; EC 3.5.1.98]
SIN3A (102999088): SIN3 transcription regulator family member A [K11644]
MED17 (103013673): mediator of RNA polymerase II transcription subunit 17 [K15133]
MED30 (103018343): mediator of RNA polymerase II transcription subunit 30 [K15143]
MED1 (103020395): mediator of RNA polymerase II transcription subunit 1 [K15144]
MED4 (103012997): mediator of RNA polymerase II transcription subunit 4 [K15146]
MED14 (103006883): mediator of RNA polymerase II transcription subunit 14 [K15156]
103017020: mediator of RNA polymerase II transcription subunit 14 [K15156]
MED16 (103003576): mediator of RNA polymerase II transcription subunit 16 [K15159]
MED12 (102998081): mediator of RNA polymerase II transcription subunit 12 [K15162]
MED12L (103003345): mediator of RNA polymerase II transcription subunit 12 [K15162]
MED13L (103005395): mediator of RNA polymerase II transcription subunit 13 [K15164]
MED13 (103019074): mediator of RNA polymerase II transcription subunit 13 [K15164]
MED24 (103006098): mediator of RNA polymerase II transcription subunit 24 [K15167]
MED27 (103015647): mediator of RNA polymerase II transcription subunit 27 [K15170]
MYH7 (103014002): myosin heavy chain 7 [K17751]
MYH6 (103020695): myosin heavy chain 6 [K17751]
RCAN1 (103004990): regulator of calcineurin 1 [K17901]
TBC1D4 (103000948): TBC1 domain family member 4 [K17902]
RCAN2 (103014722): calcipressin-2 [K17903]
DIO2 (103007605): iodothyronine deiodinase 2 [K17904; EC 1.21.99.4]
PFKFB2 (103018643): 6-phosphofructo-2-kinase/fructose-2,6-biphosphatase 2 [K19029; EC 2.7.1.105, 3.1.3.46]
PRKCB (103012542): protein kinase C beta [K19662; EC 2.7.11.13]
PRKCG (103017540): protein kinase C gamma [K19663; EC 2.7.11.13]
NOTCH2 (103014791): Notch 2 [K20994]
NOTCH3 (103013129): Notch 3 [K20995]
NOTCH4 (103008998): Notch 4 [K20996]
